L-proline biosynthesis in Dasyornis broadbenti

Class: Amino-acid biosynthesis. Proteins placed by automatic annotation (unreviewed entries).

Sub-pathway: L-glutamate 5-semialdehyde from L-glutamate
Step 2 of 2: glutamate-5-semialdehyde dehydrogenase (EC 1.2.1.41); glutamate 5-kinase (EC 2.7.2.11). Genes: Aldh18a1 (DASBRO_R05569, A0A7K6HJY3)
  L-glutamate 5-semialdehyde + phosphate + NADP(+) = L-glutamyl 5-phosphate + NADPH + H(+) [RHEA:19541]
  L-glutamate + ATP = L-glutamyl 5-phosphate + ADP [RHEA:14877]

Sub-pathway: L-glutamate 5-semialdehyde from L-ornithine
Step 1 of 1: ornithine aminotransferase (EC 2.6.1.13). Genes: Oat_0 (DASBRO_R05568, A0A7K6HKR8), Oat_1 (DASBRO_R06088, A0A7K6I4I6)
  a 2-oxocarboxylate + L-ornithine = L-glutamate 5-semialdehyde + an L-alpha-amino acid [RHEA:13877]
  L-ornithine + 2-oxoglutarate = L-glutamate 5-semialdehyde + L-glutamate [RHEA:25160]

Sub-pathway: L-proline from L-glutamate 5-semialdehyde
Step 1 of 1: pyrroline-5-carboxylate reductase (EC 1.5.1.2). Genes: Pycr3 (DASBRO_R10827, A0A7K6HUR7), Pycr2 (DASBRO_R06574, A0A7K6HVZ6)
  L-proline + NAD(+) = (S)-1-pyrroline-5-carboxylate + NADH + 2 H(+) [RHEA:14105]
  L-proline + NADP(+) = (S)-1-pyrroline-5-carboxylate + NADPH + 2 H(+) [RHEA:14109]
